MapMan bin: Phytohormone action > brassinosteroid > biosynthesis > 6-deoxocastasterone 6-oxidase (BR6OX)
Species: Elaeis guineensis
Database: MapMan bin assignment (PLAZA 5.0)
Identifier: 11.3.1.5
Parent bin: Phytohormone action > brassinosteroid > biosynthesis

Genes assigned to this bin (4):
p5.00_sc00011_p0042 p5.00_sc00095_p0024 p5.00_sc00113_p0040 p5.00_sc00151_p0062
